Organism: Pararhodobacter aggregans. Proteins placed by automatic annotation (unreviewed entries).

Sub-pathway: 1-deoxy-D-xylulose 5-phosphate from D-glyceraldehyde 3-phosphate and pyruvate
Step 1 of 1: 1-deoxy-D-xylulose-5-phosphate synthase (EC 2.2.1.7). Genes: dxs (DDE23_08355, A0A2T7UU77)
  D-glyceraldehyde 3-phosphate + pyruvate + H(+) = 1-deoxy-D-xylulose 5-phosphate + CO2 [RHEA:12605]

Pathway: 1-deoxy-D-xylulose 5-phosphate biosynthesis (metabolic intermediate biosynthesis) in Pararhodobacter aggregans.
